L-methionine biosynthesis via de novo pathway in Neomicrococcus lactis

Class: Amino-acid biosynthesis. Proteins placed by automatic annotation (unreviewed entries).

Sub-pathway: L-homoserine from L-aspartate
Step 1 of 3: aspartate kinase (EC 2.7.2.4). Genes: BKA12_001645 (A0A7W9DBD9)
  L-aspartate + ATP = 4-phospho-L-aspartate + ADP [RHEA:23776]
Step 2 of 3: aspartate-semialdehyde dehydrogenase (EC 1.2.1.11). Genes: BKA12_000094 (A0A7W8Y8S8)
  L-aspartate 4-semialdehyde + phosphate + NADP(+) = 4-phospho-L-aspartate + NADPH + H(+) [RHEA:24284]
Step 3 of 3: homoserine dehydrogenase (EC 1.1.1.3). Genes: BKA12_000498 (A0A7W8Y9G4)
  L-homoserine + NAD(+) = L-aspartate 4-semialdehyde + NADH + H(+) [RHEA:15757]
  L-homoserine + NADP(+) = L-aspartate 4-semialdehyde + NADPH + H(+) [RHEA:15761]

Sub-pathway: O-acetyl-L-homoserine from L-homoserine
Step 1 of 1: homoserine O-acetyltransferase (EC 2.3.1.31). Genes: metXA (BKA12_001238, A0A7W9DAZ2)
  L-homoserine + acetyl-CoA = O-acetyl-L-homoserine + CoA [RHEA:13701]
